MapMan bin: External stimuli response > temperature
Species: Zea mays
Database: MapMan bin assignment (PLAZA 5.0)
Identifier: 26.4
Parent bin: External stimuli response
Child terms with annotated genes: External stimuli response > temperature > sensing and signalling (4); External stimuli response > temperature > heat response (7); External stimuli response > temperature > cold response (14)

External stimuli response > temperature > sensing and signalling (4):
LOC100275546, LOC100381811, LOC100191751, LOC100383702

External stimuli response > temperature > heat response (7):
- LOC100193235 (uncharacterized LOC100193235)
- LOC100217072 (Chaperone protein ClpB4 mitochondrial)
- LOC100273077 (uncharacterized LOC100273077)
- LOC100274485 (uncharacterized LOC100274485)
- LOC103636567 (chaperone protein ClpB2, chloroplastic-like)
- LOC103641836 (uncharacterized LOC103641836)
- LOC541780 (heat-shock protein 101)

External stimuli response > temperature > cold response (14):
- LOC103648024 (transcription factor SCREAM2)
- LOC100281753 (uncharacterized LOC100281753)
- LOC100280471 (serine/threonine-protein kinase receptor)
- Zm00001eb027530
- LOC100193144 (uncharacterized LOC100193144)
- LOC100273687 (putative protein kinase superfamily protein)
- LOC100857032 (Cold shock protein 2)
- LOC100304281 (putative protein kinase superfamily protein)
- LOC100194403 (putative protein kinase superfamily protein)
- LOC100273918 (putative protein kinase superfamily protein)
- LOC100284829 (serine/threonine-protein kinase receptor)
- Zm00001eb272030
- LOC103652960 (transcription factor SCREAM2)
- LOC100272676 (uncharacterized LOC100272676)
